Carbon fixation pathways in prokaryotes - Stygiolobus caldivivus
KEGG pathway csty00720
Organism: Stygiolobus caldivivus (Prokaryotes > Archaea > Thermoproteota > Stygiolobus)
Derived from the reference map by orthology, which does not show that the pathway is active here.
Class: Metabolism > Energy metabolism

Hydroxypropionate-hydroxybutylate cycle (module M00375, complete in this genome):
1) Acetyl-CoA => Malonyl-CoA. ATP + Acetyl-CoA + HCO3- <=> ADP + Orthophosphate + Malonyl-CoA (R00742, EC 6.4.1.2). Catalysed by acetyl-CoA/propionyl-CoA carboxylase: KN1_17390; acetyl-CoA/propionyl-CoA carboxylase: KN1_17410; biotin carboxyl carrier protein: KN1_17400.
2) Malonyl-CoA => 3-Oxopropanoate. 3-Oxopropanoate + CoA + NADP+ <=> Malonyl-CoA + NADPH + H+ (R00740, EC 1.2.1.75). Catalysed by malonyl-CoA/succinyl-CoA reductase (NADPH): KN1_05910.
3) 3-Oxopropanoate => 3-Hydroxypropanoate. 3-Hydroxypropanoate + NADP+ <=> 3-Oxopropanoate + NADPH + H+ (R09289, EC 1.1.1.298). Catalysed by 3-hydroxypropionate dehydrogenase (NADP+): KN1_27070.
4) 3-Hydroxypropanoate => 3-Hydroxypropionyl-CoA. 3-Hydroxypropionyl-CoA + Diphosphate + AMP <=> 3-Hydroxypropanoate + CoA + ATP (R09286, EC 6.2.1.36). Catalysed by 3-hydroxypropionyl-coenzyme A synthetase: KN1_22620.
5) 3-Hydroxypropionyl-CoA => Propenoyl-CoA. 3-Hydroxypropionyl-CoA <=> Propenoyl-CoA + H2O (R03045, EC 4.2.1.116). Catalysed by 3-hydroxypropionyl-coenzyme A dehydratase: KN1_27150.
6) Propenoyl-CoA => Propanoyl-CoA. Propanoyl-CoA + NADP+ <=> Propenoyl-CoA + NADPH + H+ (R00919, EC 1.3.1.84). Catalysed by acryloyl-coenzyme A reductase: KN1_18030.
7) Propanoyl-CoA => (S)-Methylmalonyl-CoA. ATP + Propanoyl-CoA + HCO3- <=> ADP + Orthophosphate + (S)-Methylmalonyl-CoA (R01859, EC 6.4.1.3). Catalysed by acetyl-CoA/propionyl-CoA carboxylase: KN1_17390; acetyl-CoA/propionyl-CoA carboxylase: KN1_17410; biotin carboxyl carrier protein: KN1_17400.
8) (S)-Methylmalonyl-CoA => (R)-Methylmalonyl-CoA. (R)-Methylmalonyl-CoA <=> (S)-Methylmalonyl-CoA (R02765, EC 5.1.99.1). Catalysed by methylmalonyl-CoA/ethylmalonyl-CoA epimerase: KN1_08200.
9) (R)-Methylmalonyl-CoA <=> Succinyl-CoA (R00833, EC 5.4.99.2). Catalysed by methylmalonyl-CoA mutase, N-terminal domain: KN1_08210; methylmalonyl-CoA mutase, C-terminal domain: KN1_05140.
10) Succinyl-CoA => Succinate semialdehyde. Succinyl-CoA + NADPH + H+ <=> Succinate semialdehyde + NADP+ + CoA (R09280, EC 1.2.1.76). Catalysed by malonyl-CoA/succinyl-CoA reductase (NADPH): KN1_05910; succinyl-CoA reductase: KN1_13950.
11) Succinate semialdehyde => 4-Hydroxybutanoic acid. 4-Hydroxybutanoic acid + NADP+ <=> Succinate semialdehyde + H+ + NADPH (R09281, EC 1.1.1.-). Catalysed by succinate semialdehyde reductase (NADPH): KN1_04810.
12) 4-Hydroxybutanoic acid => 4-Hydroxybutyryl-CoA. 4-Hydroxybutanoic acid + ATP + CoA <=> 4-Hydroxybutyryl-CoA + AMP + Diphosphate (R09279, EC 6.2.1.40). Catalysed by 4-hydroxybutyrate---CoA ligase (AMP-forming): KN1_28400; 4-hydroxybutyrate---CoA ligase (AMP-forming): KN1_25190; 4-hydroxybutyrate---CoA ligase (AMP-forming): KN1_05110.
13) 4-Hydroxybutyryl-CoA => Crotonoyl-CoA. 4-Hydroxybutyryl-CoA <=> Crotonoyl-CoA + H2O (R10782, EC 4.2.1.120). Catalysed by 4-hydroxybutyryl-CoA dehydratase / vinylacetyl-CoA-Delta-isomerase: KN1_05100.
14) Crotonoyl-CoA => (S)-3-Hydroxybutanoyl-CoA. (S)-3-Hydroxybutanoyl-CoA <=> Crotonoyl-CoA + H2O (R03026, EC 4.2.1.17). Catalysed by enoyl-CoA hydratase / 3-hydroxyacyl-CoA dehydrogenase: KN1_05120.
15) (S)-3-Hydroxybutanoyl-CoA => Acetoacetyl-CoA. (S)-3-Hydroxybutanoyl-CoA + NAD+ <=> Acetoacetyl-CoA + NADH + H+ (R01975, EC 1.1.1.35). Catalysed by enoyl-CoA hydratase / 3-hydroxyacyl-CoA dehydrogenase: KN1_05120.
16) Acetoacetyl-CoA => Acetyl-CoA. 2 Acetyl-CoA <=> CoA + Acetoacetyl-CoA (R00238, EC 2.3.1.9). Catalysed by acetyl-CoA C-acetyltransferase: KN1_03100, KN1_09240, KN1_09720, KN1_09730, KN1_25790.

Dicarboxylate-hydroxybutyrate cycle (module M00374, partly present):
1) Acetyl-CoA => Pyruvate. 2 Reduced ferredoxin + Acetyl-CoA + CO2 + 2 H+ <=> 2 Oxidized ferredoxin + Pyruvate + CoA (R01196, EC 1.2.7.1, 1.2.7.11). Catalysed by pyruvate ferredoxin oxidoreductase alpha subunit: KN1_02150, KN1_28680; pyruvate ferredoxin oxidoreductase beta subunit: KN1_02140, KN1_28690; pyruvate ferredoxin oxidoreductase delta subunit: KN1_02160, KN1_28670; pyruvate ferredoxin oxidoreductase gamma subunit: KN1_02170, KN1_28660; 2-oxoglutarate/2-oxoacid ferredoxin oxidoreductase subunit alpha: KN1_07340, KN1_16060; 2-oxoglutarate/2-oxoacid ferredoxin oxidoreductase subunit beta: KN1_07350, KN1_16050.
2) Pyruvate => Phosphoenolpyruvate. ATP + Pyruvate + H2O <=> AMP + Phosphoenolpyruvate + Orthophosphate (R00199, EC 2.7.9.2). Catalysed by pyruvate, water dikinase: KN1_24960.
3) Phosphoenolpyruvate => Oxaloacetate. Orthophosphate + Oxaloacetate <=> H2O + Phosphoenolpyruvate + CO2 (R00345, EC 4.1.1.31). Catalysed by phosphoenolpyruvate carboxylase: KN1_05190.
4) Oxaloacetate => (S)-Malate. (S)-Malate + NAD+ <=> Oxaloacetate + NADH + H+ (R00342, EC 1.1.1.37). Catalysed by malate dehydrogenase: KN1_22300.
5) (S)-Malate <=> Fumarate. (S)-Malate <=> Fumarate + H2O (R01082, EC 4.2.1.2). Catalysed by fumarate hydratase, class II: KN1_04500.
6) Fumarate <=> Succinate. Quinone + Succinate <=> Hydroquinone + Fumarate (R02164, EC 1.3.5.1). Catalysed by succinate dehydrogenase flavoprotein subunit: KN1_02910; succinate dehydrogenase iron-sulfur subunit: KN1_02920; succinate dehydrogenase cytochrome b subunit: KN1_02930; succinate dehydrogenase subunit D: KN1_02940.
7) Succinate => Succinyl-CoA. ATP + Succinate + CoA <=> ADP + Orthophosphate + Succinyl-CoA (R00405, EC 6.2.1.5). Catalysed by succinyl-CoA synthetase alpha subunit: KN1_15260; succinyl-CoA synthetase beta subunit: KN1_15250.
8) Succinyl-CoA => Succinate semialdehyde. Reaction R09280 (KN1_05910, KN1_13950), as in step 10 of module M00375.
9) Succinate semialdehyde => 4-Hydroxybutanoic acid. Reaction R09281 (KN1_04810), as in step 11 of module M00375.
10) 4-Hydroxybutanoic acid => 4-Hydroxybutyryl-CoA. Reaction R09279 (KN1_28400, KN1_25190, KN1_05110), as in step 12 of module M00375.
11) 4-Hydroxybutyryl-CoA => Crotonoyl-CoA. Reaction R10782 (KN1_05100), as in step 13 of module M00375.
12) Crotonoyl-CoA => (S)-3-Hydroxybutanoyl-CoA. Reaction R03026 (KN1_05120), as in step 14 of module M00375.
13) (S)-3-Hydroxybutanoyl-CoA => Acetoacetyl-CoA. Reaction R01975 (KN1_05120), as in step 15 of module M00375.
14) Acetoacetyl-CoA => Acetyl-CoA. Reaction R00238 (KN1_03100, KN1_09240, KN1_09720, KN1_09730, KN1_25790), as in step 16 of module M00375.

Reductive citrate cycle (Arnon-Buchanan cycle) (module M00173, partly present):
1) Acetyl-CoA => Pyruvate. Reaction R01196 (KN1_02150, KN1_28680, KN1_02140, KN1_28690, KN1_02160, KN1_28670, KN1_02170, KN1_28660, KN1_07340, KN1_16060, KN1_07350, KN1_16050), as in step 1 of module M00374.
2) Pyruvate => Phosphoenolpyruvate. Reaction R00199 (KN1_24960), as in step 2 of module M00374.
3) Phosphoenolpyruvate => Oxaloacetate. Reaction R00345 (KN1_05190), as in step 3 of module M00374.
4) Oxaloacetate => (S)-Malate. Reaction R00342 (KN1_22300), as in step 4 of module M00374.
5) (S)-Malate <=> Fumarate. Reaction R01082 (KN1_04500), as in step 5 of module M00374.
6) Fumarate <=> Succinate. Reaction R02164 (KN1_02910, KN1_02920, KN1_02930, KN1_02940), as in step 6 of module M00374.
7) Succinate => Succinyl-CoA. Reaction R00405 (KN1_15260, KN1_15250), as in step 7 of module M00374.
8) Succinyl-CoA => 2-Oxoglutarate. 2 Reduced ferredoxin + Succinyl-CoA + CO2 + 2 H+ <=> 2 Oxidized ferredoxin + 2-Oxoglutarate + CoA (R01197, EC 1.2.7.11, 1.2.7.3). Catalysed by 2-oxoglutarate/2-oxoacid ferredoxin oxidoreductase subunit alpha: KN1_07340, KN1_16060; 2-oxoglutarate/2-oxoacid ferredoxin oxidoreductase subunit beta: KN1_07350, KN1_16050.
9) 2-Oxoglutarate => Isocitrate. Isocitrate + NADP+ <=> 2-Oxoglutarate + CO2 + NADPH + H+ (R00267, EC 1.1.1.42). Catalysed by isocitrate dehydrogenase: KN1_05850.
10) Isocitrate => cis-Aconitate. Isocitrate <=> cis-Aconitate + H2O (R01900, EC 4.2.1.3). Catalysed by aconitate hydratase: KN1_21830.
11) cis-Aconitate => Citrate. Citrate <=> cis-Aconitate + H2O (R01325, EC 4.2.1.3). Catalysed by aconitate hydratase: KN1_21830.
12) Citrate => (3S)-Citryl-CoA. Reaction R01322. No gene is listed for this step.
13) (3S)-Citryl-CoA => Oxaloacetate + Acetyl-CoA. Reaction R00354. No gene is listed for this step.

Further reactions:
Acetate => Acetyl-CoA. ATP + Acetate + CoA <=> AMP + Diphosphate + Acetyl-CoA (R00235, EC 6.2.1.1). Catalysed by acetyl-CoA synthetase: KN1_05590, KN1_09500, KN1_09760, KN1_24730, KN1_28560.

Modules complete in this genome:
Hydroxypropionate-hydroxybutylate cycle (M00375)
